# UNC5B
Organism: Homo sapiens

Predicted complexes listed under this subunit:
- UNC5B, LRRIQ1 [hu.MAP3]
- SLC39A5, UNC5B [hu.MAP3]
- FAM171A1, FAM171B, UNC5B [hu.MAP3]
- FGFR4, EPHA3, UNC5B, LRRIQ1 [hu.MAP3]
- FAM171A2, FAM171A1, FAM171B, UNC5B [hu.MAP2]